Organism: Arabidopsis thaliana Ler
Source: LerCyc enzyme list, placed on PMN pathways by enzyme name (computationally predicted pathway/genome database)
The source copy stores no step order; order and directions below are inferred from shared metabolites.

Reactions in order:
1. H2O + 3-phospho-D-glycerate => D-glycerate + phosphate (EC 3.1.3.38; location: periplasm (sensu Gram-negative Bacteria))
   no enzyme is linked to this step in the database
2. D-glycerate + NAD(P)+ <=> hydroxypyruvate + NAD(P)H + H+ (EC 1.1.1.81)
   enzyme: hydroxypyruvate reductase, encoded by GENE-AXX17_AT1G12940, GENE-AXX17_AT1G62030, GENE-AXX17_AT1G66340, GENE-AXX17_AT2G43220, GENE-AXX17_AT1G74710
3. glycine + hydroxypyruvate <=> glyoxylate + L-serine (EC 2.6.1.45)
   enzyme: serine-glyoxylate aminotransferase, encoded by GENE-AXX17_AT2G08510
4. L-alanine + hydroxypyruvate <=> pyruvate + L-serine (EC 2.6.1.51)
   no enzyme is linked to this step in the database
   follows step 2

Genes (6): GENE-AXX17_AT1G12940, GENE-AXX17_AT1G62030, GENE-AXX17_AT1G66340, GENE-AXX17_AT2G43220, GENE-AXX17_AT1G74710, GENE-AXX17_AT2G08510

This is the pathway L-serine biosynthesis II

Identifier: PWY-8011
Synonyms: glycerate–serine pathway
Pathway class: L-serine Biosynthesis
Linked pathways: 3-phospho-D-glycerate -> glycolysis IV (plant cytosol)
Expected taxonomic range: Viridiplantae
Expected taxonomic range: Viridiplantae
References: PMID 29593770, 10970181, 9177031, 21205613, 23098902, 13385257, 4315933

Summary (from the reference record of this pathway):
General Background L-serine biosynthesis is a major metabolic pathway in many organisms. Its end product, L-serine, is not only used in protein synthesis, but also as a precursor for the biosynthesis of glycine, cysteine, tryptophan, and phospholipids. In addition, it directly or indirectly serves as a source of one-carbon units for the biosynthesis of various compounds. Three different L-serine biosynthetic pathways operate in plants. The best studied pathway occurs in relation to photorespiration, where serine is formed from two molecules of glycine. Another pathway, which operates in plastids and forms 3-phosphooxypyruvate as an intermediate, is described in L-serine biosynthesis I. The third pathway, described here, is initiated in the cytosol and involves a (R)-glycerate intermediate. Sbout This Pathway The glycerate–serine pathway is initiated in the cytosol by the enzyme EC 3.1.3.38, 3-phosphoglycerate phosphatase (PGA phosphatase). This enzyme, which has been described in 1971 [PMID 10970181], has not been studied since and the gene encoding it is not known yet. The enzyme has a broad specificity, but 3-phospho-D-glycerate is its preferred substrate. It is confined to the cytosol and is active at low pH (optimum pH 5.9). Its activity was found high in a C4 plant (sorghum), where serine formation via the photorespiratory pathway is very limited due to a low or absent photorespiration. So far PGA phosphatase has only been reported from plants. The second step of the pathway is catalyzed by isoforms of glycerate dehydrogenase/hydroxypyruvate reductases (HPRs). Three isoforms of hydroxypyruvate reductase have been described in plants - a peroxisomal form (HPR1) [PMID 9177031], a cytosolic form (HPR2) [PMID 3548703, 3281657, 16667010, 2039466, 18952776], and a plastidal form (HPR3) [PMID 16666441, 21205613]. While the cytosolic isoform is the most relevant to this cytosolic pathway, it is not impossible that the pathway occurs under certain conditions also in the peroxisome or plastid [PMID 29593770]. Enzymes catalyzing the last step of the pathway, aminotransferases that form L-serine from hydroxypyruvate, exist in the peroxisome, cytosol and plastid [PMID 21205613]. The reaction can proceed with either L-alanine (EC 2.6.1.51, serine—pyruvate transaminase) or glycine (EC 2.6.1.45, serine—glyoxylate transaminase) as the amino group donor. The Arabidopsis enzyme AGT1, which is classified as EC 2.6.1.14, asparagine—oxo-acid transaminase, can transaminate hydroxypyruvate using L-alanine, L-asparagine, glycine and other amino acids [PMID 23098902]. While the first enzyme of the pathway has so far been described only from plants, the later steps of the pathway, resulting in the production of L-serine from (R)-glycerate, have been described from animals [PMID 13385257] and bacteria [PMID 4315933].
